# External stimuli response > light > UV-B light > photoreceptor (UVR8)

Organism: Medicago truncatula
Source: MapMan bin assignment (PLAZA 5.0)

Genes assigned to this bin (3):
- Medtr0095s0070
- Medtr3g096780
- Medtr8g094410

Identifier: 26.1.3.1
Parent bin: External stimuli response > light > UV-B light
